Organism: Zea mays CML322
Source: MaizeGDB_E2P2_CML322 E2P2 pathway table (computationally predicted pathway/genome database)

Steps:
1. 1-oleoyl-sn-glycerol 3-phosphate + oleoyl-CoA => bisoleoyl phosphatidate + coenzyme A (EC 2.3.1.51)
   enzyme: 1-acylglycerol-3-phosphate O-acyltransferase, encoded by Zm00025ab106390, Zm00025ab118530, Zm00025ab156910, Zm00025ab172310, Zm00025ab229330, Zm00025ab303200
   follows step 2
2. bisoleoyl phosphatidate + H2O => 1-oleoyl-sn-glycerol 3-phosphate + oleate + H+ (EC 3.1.1.4)
   enzyme: phospholipase A2, encoded by Zm00025ab011710, Zm00025ab012110, Zm00025ab020050, Zm00025ab026310, Zm00025ab033190, Zm00025ab039680, Zm00025ab039690, Zm00025ab039700, Zm00025ab039710, Zm00025ab052660, Zm00025ab052670, Zm00025ab056120, Zm00025ab061440, Zm00025ab099590, Zm00025ab099630, Zm00025ab104110, Zm00025ab114240, Zm00025ab118360, Zm00025ab118410, Zm00025ab123660, Zm00025ab123670, Zm00025ab127980, Zm00025ab140830, Zm00025ab145540, Zm00025ab149930, Zm00025ab151800, Zm00025ab173020, Zm00025ab193310, Zm00025ab197930, Zm00025ab205100, Zm00025ab207690, Zm00025ab224730, Zm00025ab227090, Zm00025ab233320, Zm00025ab270270, Zm00025ab300510, Zm00025ab310860, Zm00025ab325940, Zm00025ab387650

Genes (45): Zm00025ab106390, Zm00025ab118530, Zm00025ab156910, Zm00025ab172310, Zm00025ab229330, Zm00025ab303200, Zm00025ab011710, Zm00025ab012110, Zm00025ab020050, Zm00025ab026310, Zm00025ab033190, Zm00025ab039680, Zm00025ab039690, Zm00025ab039700, Zm00025ab039710, Zm00025ab052660, Zm00025ab052670, Zm00025ab056120, Zm00025ab061440, Zm00025ab099590, Zm00025ab099630, Zm00025ab104110, Zm00025ab114240, Zm00025ab118360, Zm00025ab118410, Zm00025ab123660, Zm00025ab123670, Zm00025ab127980, Zm00025ab140830, Zm00025ab145540, Zm00025ab149930, Zm00025ab151800, Zm00025ab173020, Zm00025ab193310, Zm00025ab197930, Zm00025ab205100, Zm00025ab207690, Zm00025ab224730, Zm00025ab227090, Zm00025ab233320, Zm00025ab270270, Zm00025ab300510, Zm00025ab310860, Zm00025ab325940, Zm00025ab387650

The pathway described above is: phospholipid remodeling (phosphatidate, yeast)

Identifier: PWY-7417
Pathway class: Phospholipid Biosynthesis
Linked pathways: bisoleoyl phosphatidate -> superpathway phosphatidate biosynthesis (yeast) -> diacylglycerol and triacylglycerol biosynthesis
Evidence in the reference record: experimental
References: PMID 22345606, 14321173, 31173, 14413818, 17726007, 16339082, 20332534, 22090344, 19608739, 7871882, 16135509, 16267052, 20016004, 8408076, 1767529

Summary (from the reference record of this pathway):
The homeostasis of glycerophospholipids constitutes an indispensable element for buildup, maintenance and component dynamics of cell membranes in all organisms. The many different phospholipid molecular species found in yeast basically vary in their composition of fatty acids esterified to the sn-1 and sn-2 position of a phosphorylated glycerol and a head group which can either be a choline, ethanolamine, L-serine, myo-inositol or the one phospholipid without a head group, i.e. phosphatidate (for example 1-18:1-2-18:1-phosphatidylethanolamine) [PMID 14321173, 22345606]. After the de novo synthesis of phospholipids in the Kennedy pathway (see diacylglycerol and triacylglycerol biosynthesis, phosphatidylcholine biosynthesis I) glycerophospholipids can be degraded (see triacylglycerol degradation, phospholipids degradation) and remodeled (this pathway; see also phospholipid remodeling (phosphatidylethanolamine) and phospholipid remodeling (phosphatidate, yeast)). The latter has been proposed by William E.M. Lands [PMID 14413818] who describes in the eponymous 'Lands cycle' a de-acylation-re-acylation process of phospholipids typically characterized by saturated acyl chains at the sn-1 and unsaturated acyl chains at the sn-2 position [PMID 7871882].

This remodeling process starts with the de-acylation at the sn-2 position of phospholipids catalyzed by phospholipases (e.g. phospholipase A2) generating the corresponding lyso-phospholipids. The resulting lyso-phospholipids represent the substrates for acyl-CoA dependent lyso-phospholipid acyltransferases or phospholipid transacylases which can re-acylate the sn-2 position. Generally, the Lands cycle constitutes an exchange of fatty acids at the sn-2 position which is an substantial factor in the maintenance of the homeostasis of phospholipids [PMID 17010666]. This de- and re-acylation process translates into many physiological functions, for example increasing membrane fluidity through a higher percentage of unsaturated acyl chains, re-esterification of exogenous lyso-phospholipids [PMID 17726007], buffering excess toxic fatty acids [PMID 22090344, 19608739] and maintenance of the intrinsic membrane curvature necessary to preserve membrane integrity [PMID 16339082, 31173].

Phosphatidate (PA) is a central metabolite for the biosynthesis of major phospholipids such as phosphatidylcholine (PC), phosphatidylethanolamine (PE), phosphatidylserine (PS) and phosphatidylinositol (PI) because they are synthesized through the metabolization of PA via the CDP-diacylglycerol pathway (see CDP-diacylglycerol biosynthesis I) [PMID 20332534]. It is not unexpected therefore that many of the lyso-phospholipid acyltransferases accept lyso-phosphatidate, e.g. 1-oleoyl-sn-glycerol 3-phosphate as substrate and re-esterify it to the corresponding phosphatidate molecular species, e.g. bisoleoyl phosphatidate with varying efficiency. Besides the triacylglycerol lipases TGL4p [PMID 16135509, 16267052, 20332534] and TGL5p [PMID 16135509, 20016004] which also demonstrated oleoyl-CoA:lysophosphatidate acyltransferase (LPAT) activity the major LPATs in Saccharomyces cerevisiae are SLC1p [PMID 8408076, 1767529] and LOA1p [PMID 22090344] which have both a dual location at the endoplasmatic reticulum and lipid droplets in the yeast cell. The reverse reaction, i.e. deacylation of phosphatidate by a phospholipase A2 activity as shown for TGL4p is possible but remains to be shown.
